One subsystem of EMBL GEMs Anditalea andensis LY1, a genome-scale metabolic model of Anditalea andensis LY1: 31 reactions and 32 genes.
The model file names no subsystems; reactions are grouped by the subsystem or pathway that their identifiers have in BiGG, VMH, KEGG or MetaCyc, so a group may be only a fragment of its pathway.

reaction | equation | compartment | EC | gene rule | PMID
Acetaldehyde reversible transport | Acetaldehyde [extracellular space] ⇌ Acetaldehyde [cytosol] | several | - | none (spontaneous) | -
L alanine reversible transport via proton symport | L-Alanine [extracellular space] + H+ [extracellular space] ⇌ L-Alanine [cytosol] + H+ [cytosol] | several | - | WP_035076921.1 or WP_035078609.1 | -
Alanine-Sodium symporter | L-Alanine [extracellular space] + Sodium [extracellular space] → L-Alanine [cytosol] + Sodium [cytosol] | several | - | WP_035076921.1 | -
Benzoate transport (diffusion) | Benzoate [extracellular space] ⇌ Benzoate [cytosol] | several | - | none (spontaneous) | -
Choline transport via proton symport | Choline [extracellular space] + H+ [extracellular space] ⇌ Choline [cytosol] + H+ [cytosol] | several | - | WP_084166104.1 | -
CO2 transporter via diffusion | CO2 [extracellular space] ⇌ CO2 [cytosol] | several | - | none (spontaneous) | -
Deoxycytidine transport in via proton symport | Deoxycytidine [extracellular space] + H+ [extracellular space] → Deoxycytidine [cytosol] + H+ [cytosol] | several | - | WP_035073875.1 | -
D lactate transport via proton symport | H+ [extracellular space] + D-Lactate [extracellular space] ⇌ H+ [cytosol] + D-Lactate [cytosol] | several | - | WP_035069962.1 | -
Ethanolamine transport via diffusion  extracellular | Ethanolamine [extracellular space] ⇌ Ethanolamine [cytosol] | several | - | - | -
L-fucose transport via proton symport | L-Fucose [extracellular space] + H+ [extracellular space] ⇌ L-Fucose [cytosol] + H+ [cytosol] | several | - | WP_051720322.1 | -
Glycine reversible transport via proton symport | Glycine [extracellular space] + H+ [extracellular space] ⇌ Glycine [cytosol] + H+ [cytosol] | several | - | WP_035076921.1 | -
H2O transport via diffusion | H2O [extracellular space] ⇌ H2O [cytosol] | several | - | none (spontaneous) | -
H2St | Hydrogen sulfide [extracellular space] ⇌ Hydrogen sulfide [cytosol] | several | - | none (spontaneous) | -
L-idonate transport via proton symport, reversible | H+ [extracellular space] + L-Idonate [extracellular space] ⇌ H+ [cytosol] + L-Idonate [cytosol] | several | 3.6.3 | WP_035073998.1 | -
Potassium reversible transport  via proton symport | H+ [extracellular space] + Potassium [extracellular space] → H+ [cytosol] + Potassium [cytosol] | several | - | WP_035068903.1 or WP_035070684.1 or WP_035078467.1 or WP_035078498.1 or (WP_035078498.1 and WP_035078501.1) | -
Lactose transport via proton symport | H+ [extracellular space] + Lactose [extracellular space] ⇌ H+ [cytosol] + Lactose [cytosol] | several | - | - | -
D mannose transport in via proton symport | H+ [extracellular space] + D-Mannose [extracellular space] → H+ [cytosol] + D-Mannose [cytosol] | several | - | - | -
Sodium proton antiporter  HNA is 11 | Sodium [cytosol] + H+ [extracellular space] → H+ [cytosol] + Sodium [extracellular space] | several | - | WP_035070676.1 or WP_035073057.1 or WP_035073059.1 or WP_035073062.1 or WP_035073065.1 or WP_035073068.1 or WP_035073071.1 or WP_035073480.1 or WP_035075108.1 or WP_035078437.1 | -
Ammonia reversible transport | Ammonium [extracellular space] ⇌ Ammonium [cytosol] | several | - | WP_035070113.1 (can also be spontaneous) | -
NMN permease | NMN [extracellular space] → NMN [cytosol] | several | - | WP_035075370.1 | -
O2 transport  diffusion | O2 [extracellular space] ⇌ O2 [cytosol] | several | - | none (spontaneous) | -
Phosphate reversible transport via symport | H+ [extracellular space] + Phosphate [extracellular space] ⇌ H+ [cytosol] + Phosphate [cytosol] | several | - | WP_035071567.1 or WP_084166151.1 | -
L proline reversible transport via proton symport | H+ [extracellular space] + L-Proline [extracellular space] ⇌ H+ [cytosol] + L-Proline [cytosol] | several | - | WP_035070727.1 | -
Na+/Proline-L symporter | Sodium [extracellular space] + L-Proline [extracellular space] → Sodium [cytosol] + L-Proline [cytosol] | several | - | WP_035073220.1 or WP_035079303.1 | -
Putrescine/ornithine antiporter | Ornithine [cytosol] + Putrescine [extracellular space] ⇌ Putrescine [cytosol] + Ornithine [extracellular space] | several | - | WP_051719798.1 | -
SO4t4 2 | 2 Sodium [extracellular space] + Sulfate [extracellular space] → 2 Sodium [cytosol] + Sulfate [cytosol] | several | - | WP_084166119.1 | -
Spermidine transport out via proton antiport | Spermidine [cytosol] + H+ [extracellular space] → H+ [cytosol] + Spermidine [extracellular space] | several | - | WP_035072075.1 | -
Succinate transport via proton symport | H+ [extracellular space] + Succinate [extracellular space] ⇌ H+ [cytosol] + Succinate [cytosol] | several | - | - | -
Thiamine transport in via proton symport | H+ [extracellular space] + Thiamin [extracellular space] → H+ [cytosol] + Thiamin [cytosol] | several | - | - | -
Urea transport via facilitate diffusion | Urea [extracellular space] ⇌ Urea [cytosol] | several | - | - | -
Uridine transport in via proton symport | H+ [extracellular space] + Uridine [extracellular space] → H+ [cytosol] + Uridine [cytosol] | several | - | WP_035073875.1 | -

Genes: WP_035076921.1, WP_035078609.1, WP_084166104.1, WP_035073875.1, WP_035069962.1, WP_051720322.1, WP_035073998.1, WP_035068903.1, WP_035070684.1, WP_035078467.1, WP_035078498.1, WP_035078501.1, WP_035070676.1, WP_035073057.1, WP_035073059.1, WP_035073062.1, WP_035073065.1, WP_035073068.1, WP_035073071.1, WP_035073480.1, WP_035075108.1, WP_035078437.1, WP_035070113.1, WP_035075370.1, WP_035071567.1, WP_084166151.1, WP_035070727.1, WP_035073220.1, WP_035079303.1, WP_051719798.1, WP_084166119.1, WP_035072075.1

Subsystem: Transport, extracellular